Arginine biosynthesis in Herbinix luporum SD1D

Genome GCF_900070325.1 (Clostridia); 8 of 12 orthologous groups present.

- ArgJ, Glutamate N-acetyltransferase (ornithine transacetylase) (COG1364; EC 2.3.1.1;EC 2.3.1.35): SD1D_RS03860 (WP_058257701.1, 406 aa)
  L-glutamate + acetyl-CoA = N-acetyl-L-glutamate + CoA + H(+); N(2)-acetyl-L-ornithine + L-glutamate = N-acetyl-L-glutamate + L-ornithine
- ArgB, N-acetylglutamate kinase (COG0548; EC 2.7.2.8): SD1D_RS03865 (WP_058259187.1, 297 aa)
  N-acetyl-L-glutamate + ATP = N-acetyl-L-glutamyl 5-phosphate + ADP
- ArgC, N-acetyl-gamma-glutamylphosphate reductase (COG0002; EC 1.2.1.38): SD1D_RS02405 (WP_058257447.1, 323 aa)
  N-acetyl-L-glutamate 5-semialdehyde + phosphate + NADP(+) = N-acetyl-L-glutamyl 5-phosphate + NADPH + H(+)
- ArgD, Acetylornithine aminotransferase (COG4992; EC 2.6.1.11;EC 2.6.1.17): SD1D_RS03870 (WP_058257702.1, 399 aa)
  N(2)-acetyl-L-ornithine + 2-oxoglutarate = N-acetyl-L-glutamate 5-semialdehyde + L-glutamate; N-succinyl-(2S,6S)-2,6-diaminopimelate + 2-oxoglutarate = (S)-2-succinylamino-6-oxoheptanedioate + L-glutamate
- CarB, Carbamoylphosphate synthase large subunit (COG0458; EC 6.3.5.5): SD1D_RS11820 (WP_058259100.1, 1075 aa)
  hydrogencarbonate + L-glutamine + 2 ATP + H2O = carbamoyl phosphate + L-glutamate + 2 ADP + phosphate + 2 H(+)
- ArgF, Ornithine carbamoyltransferase (COG0078; EC 2.1.3.3): SD1D_RS10525 (WP_058258881.1, 312 aa)
  carbamoyl phosphate + L-ornithine = L-citrulline + phosphate + H(+)
- ArgG, Argininosuccinate synthase (COG0137; EC 6.3.4.5): SD1D_RS03850 (WP_058257699.1, 399 aa)
  L-citrulline + L-aspartate + ATP = 2-(N(omega)-L-arginino)succinate + AMP + diphosphate + H(+)
- ArgH, Argininosuccinate lyase (COG0165; EC 4.3.2.1): SD1D_RS03430 (WP_058259180.1, 459 aa)
  2-(N(omega)-L-arginino)succinate = fumarate + L-arginine
Not found in this genome: ArgA (COG1246), ArgD (COG0160), ArgE (COG0624), CarA (COG0505)
